7-cyano-7-deazaguanine biosynthesis in Thermococcus guaymasensis DSM 11113

Class: Purine metabolism. Proteins placed by automatic annotation (unreviewed entries).

Member: 7-carboxy-7-deazaguanine synthase (EC 4.3.99.3). Genes: queE (X802_09440, A0A0X1KM52)
  6-carboxy-5,6,7,8-tetrahydropterin + H(+) = 7-carboxy-7-carbaguanine + NH4(+) [RHEA:27974]
Member: 7-cyano-7-deazaguanine synthase (EC 6.3.4.20). Genes: queC (X802_05625, A0A0X1KKB3)
  7-carboxy-7-carbaguanine + NH4(+) + 2 ATP = 7-cyano-7-carbaguanine + 2 AMP + 2 diphosphate + 2 H(+) [RHEA:27982]
